Two-component system - Cupriavidus gilardii
KEGG pathway cgd02020
Organism: Cupriavidus gilardii (Prokaryotes > Bacteria > Betaproteobacteria > Cupriavidus)
Projected from a reference pathway through KEGG orthologs, so not all of it need apply to this organism.
Class: Environmental Information Processing > Signal transduction

Two-component signal transduction systems enable bacteria to sense, respond, and adapt to changes in their environment or in their intracellular state. Each two-component system consists of a sensor protein-histidine kinase (HK) and a response regulator (RR). In the prototypical two-component pathway, the sensor HK phosphorylates its own conserved His residue in response to a signal(s) in the environment. Subsequently, the phosphoryl group of HK is transferred onto a specific Asp residue on the RR. The activated RR can then effect changes in cellular physiology, often by regulating gene expression. Two-component pathways thus often enable cells to sense and respond to stimuli by inducing changes in transcription.

## Interactions and regulation (reference wiring, genes placed by orthology)
- Orthophosphate is linked to phoR (relation type not given).
- phoR activates phoB by phosphorylation.
- Potassium cation is linked to envZ (relation type not given).
- envZ activates ompR by phosphorylation.
- creC activates creB by phosphorylation.
- cpxR induces expression of degQ/CR3_1853 [degP]/CR3_4472 [degP].
- Copper is linked to copS/cusS/czcS (relation type not given).
- copS/cusS/czcS activates copR/cusR/czcR by phosphorylation.
- copR/cusR/czcR induces expression of cusB and cusA.
- Potassium cation activates kdpD.
- tctE activates tctD/ompR by phosphorylation.
- tctD/ompR induces expression of CR3_0762 [tctA] group (CR3_0762 [tctA], CR3_2915 [tctA], CR3_3152 [tctA], CR3_0608 [tctA], CR3_3778 [tctA], CR3_3188 [tctA]), CR3_0761 [tctB] group (CR3_0761 [tctB], CR3_2884 [tctB], CR3_3779 [tctB], CR3_2916 [tctB], CR3_3151 [tctB]) and CR3_0760 [tctC] group (CR3_0760 [tctC], CR3_2885 [tctC], CR3_3780 [tctC], CR3_4130 [tctC]).
- glnD activates glnB.
- glnB activates ntrB.
- ntrB activates cheY by phosphorylation.
- Nitrogen is linked to ntrB and ntrY (relation type not given).
- ntrY activates atoC by phosphorylation.
- Succinate/(S)-Malate/L-Aspartate is linked to dctB (relation type not given).
- dctB activates dctD by phosphorylation.
- dctD induces expression of dctA.
- rpoN induces expression of pilA.
- The complex of cheA + aer group (aer, tsr, mcp, tar) + cheW activates cheY, cheB and cheV by phosphorylation.
- cheB inhibits aer group by demethylation.
- cheR activates aer group by methylation.
- ssrB induces expression of ssrB.
- rpoN induces expression of dctB.
- dctD induces expression of aspQ, gltL, gltK, gltJ and gltI.
- L-Glutamate is linked to dctB (relation type not given).
- regB activates regA by phosphorylation.
- regA induces expression of CR3_2732 [CYC]/CR3_1419 [CYC], petA, CR3_2508 [CYTB], CR3_2507 [CYC1], ccoN, ccoO, ccoQ and cydB.
- 3-Hydroxy-palmitic acid methyl ester is linked to baeS (relation type not given).
- baeS activates cheY by phosphorylation.
- cheY indirectly inhibits lysR.
- lysR represses expression of rpoE and fecR.
- flgM inhibits fliA.

## Genes
- phoR (CR3_1752): sensor histidine kinase [K07636; EC 2.7.13.3]
- phoB (CR3_1753): DNA-binding response regulator in two-component regulatory system with PhoR (or CreC) [K07657]
- phoD (CR3_4370): alkaline phosphatase D [K01113; EC 3.1.3.1]
- phoD (CR3_3608): alkaline phosphatase D [K01113; EC 3.1.3.1]
- phoD (CR3_1515): metallophosphatase [K01113; EC 3.1.3.1]
- pstS (CR3_1758): phosphate-binding periplasmic protein, ABC transporter [K02040]
- envZ (CR3_1546): two-component system, OmpR family, osmolarity sensor histidine kinase EnvZ [K07638; EC 2.7.13.3]
- envZ (CR3_2091): two-component system, OmpR family, osmolarity sensor histidine kinase EnvZ [K07638; EC 2.7.13.3]
- ompR (CR3_1545): Response regulators consisting of a CheY-like receiver domain and a winged-helix DNA-binding domain [K07659]
- ompR (CR3_2092): Response regulators consisting of a CheY-like receiver domain and a winged-helix DNA-binding domain [K07659]
- cpxR (CR3_4185): two-component system, OmpR family, response regulator CpxR [K07662]
- degQ (CR3_3807): Trypsin-like serine protease, typically periplasmic, containing C-terminal PDZ domain [K04771; EC 3.4.21.107]
- CR3_1853: peptidase [K04771; EC 3.4.21.107]
- CR3_4472: periplasmic protease [K04771; EC 3.4.21.107]
- creC (CR3_0652): sensor histidine kinase [K07641; EC 2.7.13.3]
- creB (CR3_0651): response regulator protein [K07663]
- mdtA (CR3_2093): membrane fusion protein, multidrug efflux system [K07799]
- mdtB (CR3_2094): multidrug efflux pump [K07788]
- mdtC (CR3_2095): multidrug efflux pump [K07789]
- copS (CR3_0172): heavy metal sensor kinase [K07644; EC 2.7.13.3]
- cusS (CR3_3546): two-component system, OmpR family, heavy metal sensor histidine kinase CusS [K07644; EC 2.7.13.3]
- copS (CR3_1323): heavy metal sensor kinase [K07644; EC 2.7.13.3]
- czcS (CR3_1357): heavy metal sensor signal transduction histidine kinase [K07644; EC 2.7.13.3]
- copS (CR3_1380): heavy metal sensor kinase [K07644; EC 2.7.13.3]
- copR (CR3_0173): heavy metal response regulator [K07665]
- cusR (CR3_3545): two-component system, OmpR family, copper resistance phosphate regulon response regulator CusR [K07665]
- copR (CR3_1322): heavy metal response regulator [K07665]
- czcR (CR3_1356): winged helix family two component heavy metal response transcriptional regulator [K07665]
- copR (CR3_1379): heavy metal response regulator [K07665]
- cusB (CR3_1306): Cu(I)/Ag(I) efflux system membrane protein CusB/SilB [K07798]
- cusA (CR3_1305): Cu(I)/Ag(I) efflux system membrane protein CusA/SilA [K07787]
- flhD (CR3_4434): transcriptional activator FlhD [K02403]
- flhC (CR3_4433): transcriptional activator FlhC [K02402]
- fliC (CR3_3217): flagellin [K02406]
- fliA (CR3_4417): sigma-70 region 4 [K02405]
- motA (CR3_4432): chemotaxis protein MotA [K02556]
- kdpD (CR3_0328): histidine kinase [K07646; EC 2.7.13.3]
- kdpA (CR3_0326): potassium-transporting ATPase subunit A [K01546]
- kdpB (CR3_0327): potassium-transporting ATPase subunit B [K01547; EC 7.2.2.6]
- tctE (CR3_2886): two-component system, OmpR family, sensor histidine kinase TctE [K07649; EC 2.7.13.3]
- tctE (CR3_3783): two-component system, OmpR family, sensor histidine kinase TctE [K07649; EC 2.7.13.3]
- tctD (CR3_2887): transcriptional regulator [K07774]
- ompR (CR3_3782): Response regulators consisting of a CheY-like receiver domain and a winged-helix DNA-binding domain [K07774]
- CR3_0762: tricarboxylate transporter [K07793]
- CR3_2915: hypothetical protein [K07793]
- CR3_3152: hypothetical protein [K07793]
- CR3_0608: hypothetical protein [K07793]
- CR3_3778: hypothetical protein [K07793]
- CR3_3188: hypothetical protein [K07793]
- CR3_0761: hypothetical protein [K07794]
- CR3_2884: ripartite tricarboxylate transport (TTT) family transport protein [K07794]
- CR3_3779: membrane protein [K07794]
- CR3_2916: transmembrane protein [K07794]
- CR3_3151: membrane protein [K07794]
- CR3_0760: hypothetical protein [K07795]
- CR3_2885: periplasmic tricarboxylate binding receptor (TctC) [K07795]
- CR3_3780: tricarboxylic transport membrane protein [K07795]
- CR3_4130: extra-cytoplasmic solute receptor [K07795]
- CR3_0272: cytochrome oxidase assembly [K02259; EC 1.17.99.9]
- dnaA (CR3_0001): chromosomal replication initiator protein [K02313]
- citE (CR3_1910): citrate lyase subunit beta / citryl-CoA lyase [K01644; EC 4.1.3.34]
- citE (CR3_0429): citrate lyase subunit beta / citryl-CoA lyase [K01644; EC 4.1.3.34]
- citB (CR3_4328): Response regulator containing a CheY-like receiver domain and an HTH DNA-binding domain [K07684]
- rcsB (CR3_3124): LuxR family transcriptional regulator [K07687]
- evgS (CR3_3125): two-component system, NarL family, sensor histidine kinase EvgS [K07679; EC 2.7.13.3]
- ampC (CR3_4078): beta-lactamase class C [K01467; EC 3.5.2.6]
- CR3_0823: fatty acid desaturase [K10255; EC 1.14.19.23, 1.14.19.45]
- CR3_2002: Flp/Fap pilin component [K02651]
- CR3_2003: Flp/Fap pilin component [K02651]
- cpaB (CR3_3330): pilus assembly protein CpaB [K02279]
- cpaB (CR3_2006): pilus assembly protein CpaB [K02279]
- cpaC (CR3_2007): pilus assembly protein CpaC [K02280]
- cpaE (CR3_3332): pilus assembly protein CpaE [K02282]
- cpaE (CR3_2009): pilus assembly protein CpaE [K02282]
- cpaF (CR3_3333): pilus assembly protein CpaF [K02283; EC 7.4.2.8]
- cpaF (CR3_2010): pilus assembly protein CpaF [K02283; EC 7.4.2.8]
- tadB (CR3_3334): tight adherence protein B [K12510]
- tadB (CR3_2011): tight adherence protein B [K12510]
- tadC (CR3_3335): type II secretion system protein [K12511]
- tadC (CR3_2012): type II secretion system protein [K12511]
- tadD (CR3_3336): Flp pilus assembly protein, contains TPR repeats [K27079]
- CR3_3337: membrane protein [K27080]
- glnD (CR3_1155): PII uridylyl-transferase [K00990; EC 2.7.7.59]
- glnB (CR3_0618): nitrogen regulatory protein P-II 1 [K04751]
- ntrB (CR3_1670): NtrB [K07708; EC 2.7.13.3]
- cheY (CR3_1669): chemotaxis protein CheY [K07712]
- ntrY (CR3_2857): nitrogen regulation protein NtrY [K13598; EC 2.7.13.3]
- atoC (CR3_2856): Response regulator containing CheY-like receiver, AAA-type ATPase, and DNA-binding domains [K13599]
- atoE (CR3_3614): short-chain fatty acids transporter [K02106]
- atoE (CR3_3768): short-chain fatty acids transporter [K02106]
- atoB (CR3_0079): acetyl-CoA C-acetyltransferase [K00626; EC 2.3.1.9]
- atoB (CR3_1566): acetyl-CoA C-acetyltransferase [K00626; EC 2.3.1.9]
- atoB (CR3_1570): acetyl-CoA C-acetyltransferase [K00626; EC 2.3.1.9]
- atoB (CR3_1480): acetyl-CoA C-acetyltransferase [K00626; EC 2.3.1.9]
- dctB (CR3_2852): histidine kinase [K10125; EC 2.7.13.3]
- dctD (CR3_3587): two-component system, NtrC family, C4-dicarboxylate transport response regulator DctD [K10126]
- dctD (CR3_2851): two-component system, NtrC family, C4-dicarboxylate transport response regulator DctD [K10126]
- dctA (CR3_3589): aerobic C4-dicarboxylate transport protein [K11103]
- dctA (CR3_2749): aerobic C4-dicarboxylate transport protein [K11103]
- rpoN (CR3_0308): RNA polymerase subunit sigma-54 [K03092]
- pilA (CR3_2125): major pilin subunit [K02650]
- cheR (CR3_2646): chemotaxis protein methyltransferase CheR [K00575; EC 2.1.1.80]
- cheR (CR3_4428): chemotaxis protein methyltransferase CheR [K00575; EC 2.1.1.80]
- mcp (CR3_4436): methyl-accepting chemotaxis protein [K03406]
- tar (CR3_0019): Methyl-accepting chemotaxis protein [K03406]
- mcp (CR3_4222): methyl-accepting chemotaxis protein [K03406]
- tar (CR3_3554): Methyl-accepting chemotaxis protein [K03406]
- mcp (CR3_1901): methyl-accepting chemotaxis protein [K03406]
- mcp (CR3_4544): methyl-accepting chemotaxis protein [K03406]
- mcp (CR3_3949): methyl-accepting chemotaxis protein [K03406]
- mcp (CR3_3273): methyl-accepting chemotaxis protein [K03406]
- tsr (CR3_1060): methyl-accepting chemotaxis protein I, serine sensor receptor [K05874]
- aer (CR3_4437): methyl-accepting chemotaxis protein [K03776]
- cheW (CR3_4429): purine-binding chemotaxis protein CheW [K03408]
- cheW (CR3_4438): purine-binding chemotaxis protein CheW [K03408]
- cheA (CR3_4430): chemotaxis protein cheA [K03407; EC 2.7.13.3]
- cheY (CR3_4425): response regulator receiver domain-containing protein [K03413]
- cheB (CR3_2647): two-component system, chemotaxis family, response regulator CheB [K03412; EC 3.1.1.61, 3.5.1.44]
- cheB (CR3_4426): two-component system, chemotaxis family, response regulator CheB [K03412; EC 3.1.1.61, 3.5.1.44]
- cheV (CR3_3408): chemotaxis protein CheV [K03415]
- dctQ (CR3_1031): TRAP-type C4-dicarboxylate transport system, large permease component [K11690]
- dctQ (CR3_1521): TRAP-type C4-dicarboxylate transport system, large permease component [K11690]
- ssrB (CR3_4051): two component system sensor kinase SsrB [K14979]
- dctB (CR3_2028): histidine kinase [K17060; EC 2.7.13.3]
- dctD (CR3_2029): two-component system, NtrC family, C4-dicarboxylate transport response regulator DctD [K17061]
- gltL (CR3_0393): glutamate/aspartate transport system ATP-binding protein [K10004; EC 7.4.2.1]
- gltK (CR3_0392): glutamate/aspartate transport system permease protein [K10002]
- gltJ (CR3_0391): glutamate/aspartate transport system permease protein [K10003]
- gltI (CR3_0390): glutamate/aspartate ABC transporter permease GltI [K10001]
- gltI (CR3_0631): glutamate/aspartate transport system substrate-binding protein [K10001]
- aspQ (CR3_4545): glutamin-(asparagin-)ase [K05597; EC 3.5.1.38]
- crp (CR3_0217): Crp/Fnr family transcriptional regulator [K10914]
- crp (CR3_3541): Crp/Fnr family transcriptional regulator [K10914]
- regB (CR3_0116): two-component system, sensor histidine kinase RegB [K15011; EC 2.7.13.3]
- regB (CR3_3288): two-component system, sensor histidine kinase RegB [K15011; EC 2.7.13.3]
- regA (CR3_0115): response regulator, rega/prra/actr family (chey-like receiver domain + fis-type hth domain) [K15012]
- regA (CR3_3289): response regulator, rega/prra/actr family (chey-like receiver domain + fis-type hth domain) [K15012]
- petA (CR3_2509): Ubiquinol-cytochrome C reductase iron-sulfur subunit [K00411; EC 7.1.1.8]
- CR3_2508: cytochrome B [K00412]
- CR3_2507: ubiquinol-cytochrome c reductase, cytochrome c1 [K00413]
- CR3_2732: cytochrome C [K08738]
- CR3_1419: cytochrome c551/c552 [K08738]
- ccoN (CR3_1649): cbb3-type cytochrome c oxidase subunit I [K00404; EC 7.1.1.9]
- ccoO (CR3_1648): cbb3-type cytochrome c oxidase subunit II [K00405]
- ccoQ (CR3_1647): Cbb3-type cytochrome oxidase subunit III [K00407]
- cydB (CR3_3240): cytochrome BD ubiquinol oxidase subunit II [K00426; EC 7.1.1.7]
- tolC (CR3_0526): type I secretion outer membrane efflux protein (TolC-like) [K12340]
- smtA (CR3_2304): SAM-dependent methyltransferase [K19620]
- baeS (CR3_2303): Signal transduction histidine kinase [K19621; EC 2.7.13.3]
- cheY (CR3_2302): chemotaxis protein CheY [K19622]
- lysR (CR3_2329): LysR family transcriptional regulator [K19624]
- wza (CR3_2956): polysaccharide export outer membrane protein [K01991]
- CR3_2955: protein-tyrosine-phosphatase [K25307; EC 3.1.3.48]
- CR3_0939: Low molecular weight protein tyrosine phosphatase [K25307; EC 3.1.3.48]
- etk-wzc (CR3_2951): tyrosine-protein kinase [K16692; EC 2.7.10.3]
- etk-wzc (CR3_2954): tyrosine-protein kinase [K16692; EC 2.7.10.3]
- wecB (CR3_0498): UDP-N-acetylglucosamine 2-epimerase WecB [K01791; EC 5.1.3.14]
- rpoE (CR3_3747): RNA polymerase sigma-70 factor, ECF subfamily [K23514]
- rpoE (CR3_4485): RNA polymerase sigma-70 factor, ECF subfamily [K23514]
- fecR (CR3_4486): Fe2+-dicitrate sensor, membrane component [K07165]
- fecR (CR3_3746): Fe2+-dicitrate sensor, membrane component [K07165]
- flgM (CR3_4412): anti-sigma-28 factor FlgM [K02398]
